(R)-noradrenaline biosynthesis in Vombatus ursinus

Class: Catecholamine biosynthesis. Proteins placed by automatic annotation (unreviewed entries).

Sub-pathway: (R)-noradrenaline from dopamine
Step 1 of 1: dopamine beta-monooxygenase (EC 1.14.17.1). Genes: DBH (A0A4X2L3G5)
  dopamine + 2 L-ascorbate + O2 = (R)-noradrenaline + 2 monodehydro-L-ascorbate radical + H2O [RHEA:19117]
